# Fatty acid degradation - Methanosarcina flavescens
KEGG pathway mfz00071
Organism: Methanosarcina flavescens (Prokaryotes > Archaea > Methanobacteriota > Methanosarcina)
Genes are placed on KEGG's reference pathway by orthology. The organism may not use every step.
Class: Metabolism > Lipid metabolism

[Reactions]
3-Oxohexanoyl-CoA <=> Butanoyl-CoA + Acetyl-CoA. Acetyl-CoA + Butanoyl-CoA <=> CoA + 3-Oxohexanoyl-CoA (R01177, EC 2.3.1.9). Catalysed by acetyl-CoA C-acetyltransferase: AOB57_006540.
Acetoacetyl-CoA <=> Acetyl-CoA. 2 Acetyl-CoA <=> CoA + Acetoacetyl-CoA (R00238, EC 2.3.1.9). Catalysed by acetyl-CoA C-acetyltransferase: AOB57_006540.
